EMBL GEMs Pseudoxanthobacter soli DSM 19599: Pentose and glucuronate interconversions
Organism: Pseudoxanthobacter soli DSM 19599
3 reactions and 2 genes.
The model file names no subsystems; reactions are grouped by the subsystem or pathway that their identifiers have in BiGG, VMH, KEGG or MetaCyc, so a group may be only a fragment of its pathway.

1. Ribitol transport in via proton symporter
   H+ [extracellular space] + Ribitol [extracellular space] => H+ [cytosol] + Ribitol [cytosol]

2. Ribitol dehydrogenase, EC 1.1.1.56
   NAD+ + Ribitol <=> H+ + NADH + D-Ribulose  (cytosol)
   Genes: WP_073627691.1

3. RBK Dr, EC 2.7.1.16, 2.7.1.47
   ATP + D-Ribulose => ADP + H+ + D-Ribulose 5-phosphate  (cytosol)
   Genes: WP_084564772.1

Genes: WP_084564772.1, WP_073627691.1